A KEGG organism pathway
Organism: Sulfurovum sp. NBC37-1 (Prokaryotes > Bacteria > Campylobacterota > Sulfurovum)
Projected from a reference pathway through KEGG orthologs, so not all of it need apply to this organism.

## Reaction sequence 1
1) D-Glucose 1-phosphate => dTDP-glucose. dTTP + D-Glucose 1-phosphate <=> Diphosphate + dTDP-glucose (R02328, EC 2.7.7.24). Catalysed by glucose-1-phosphate thymidylyltransferase: SUN_1554.
2) dTDP-glucose => dTDP-4-oxo-6-deoxy-D-glucose. dTDP-glucose <=> dTDP-4-oxo-6-deoxy-D-glucose + H2O (R06513, EC 4.2.1.46). Catalysed by dTDP-glucose 4,6-dehydratase: SUN_1552, SUN_1714.
3) dTDP-4-oxo-6-deoxy-D-glucose <=> dTDP-4-dehydro-beta-L-rhamnose (R06514, EC 5.1.3.13). Catalysed by dTDP-4-dehydrorhamnose 3,5-epimerase: rfbC (SUN_1716).
4) dTDP-4-dehydro-beta-L-rhamnose => dTDP-L-rhamnose. dTDP-L-rhamnose + NADP+ <=> dTDP-4-dehydro-beta-L-rhamnose + NADPH + H+ (R02777, EC 1.1.1.133). Catalysed by dTDP-4-dehydrorhamnose reductase: rfbD (SUN_1715).

The pathway described above: Polyketide sugar unit biosynthesis - Sulfurovum sp. NBC37-1
KEGG pathway sun00523
Class: Metabolism > Metabolism of terpenoids and polyketides

## Modules complete in this genome
- dTDP-L-Rha biosynthesis, Glc-1P => dTDP-L-Rha (M00793)
